1-deoxy-D-xylulose 5-phosphate biosynthesis in Prevotella heparinolytica

Class: Metabolic intermediate biosynthesis. Proteins placed by automatic annotation (unreviewed entries).

Sub-pathway: 1-deoxy-D-xylulose 5-phosphate from D-glyceraldehyde 3-phosphate and pyruvate
Step 1 of 1: 1-deoxy-D-xylulose-5-phosphate synthase (EC 2.2.1.7). Genes: dxs (EII33_06880, A0A3P2A7U0)
  D-glyceraldehyde 3-phosphate + pyruvate + H(+) = 1-deoxy-D-xylulose 5-phosphate + CO2 [RHEA:12605]
